FMN biosynthesis in Bombilactobacillus mellis

Class: Cofactor biosynthesis. Proteins placed by automatic annotation (unreviewed entries).

Sub-pathway: FMN from riboflavin (ATP route)
Step 1 of 1: riboflavin kinase (EC 2.7.1.26); FAD synthase (EC 2.7.7.2). Genes: JG29_06850 (A0A0F4KVI1)
  riboflavin + ATP = FMN + ADP + H(+) [RHEA:14357]
  FMN + ATP + H(+) = FAD + diphosphate [RHEA:17237]
